Beta-alanine biosynthesis in Ornithorhynchus anatinus

Class: Amino-acid biosynthesis. Proteins placed by automatic annotation (unreviewed entries).

Member: dihydropyrimidine dehydrogenase (NADP(+)) (EC 1.3.1.2). Genes: DPYD (F7BQM3)
  5,6-dihydrouracil + NADP(+) = uracil + NADPH + H(+) [RHEA:18093]
  5,6-dihydrothymine + NADP(+) = thymine + NADPH + H(+) [RHEA:58284]
Member: dihydropyrimidine dehydrogenase (NADP(+)) (EC 1.3.1.2). Genes: DPYD (F7FH18)
  5,6-dihydrothymine + NADP(+) = thymine + NADPH + H(+) [RHEA:58284]
  5,6-dihydrouracil + NADP(+) = uracil + NADPH + H(+) [RHEA:18093]
